Mycolic acid biosynthesis - Terriglobus saanensis
KEGG pathway tsa00074
Organism: Terriglobus saanensis (Prokaryotes > Bacteria > Acidobacteriota > Terriglobus)
The steps and any description are KEGG's general ones. This genome's genes are matched to them by orthology.
Class: Metabolism > Lipid metabolism

Mycolic acids are alpha-alkyl, beta-hydroxy long-chain fatty acids, which are essential components of the cell walls of mycobacteria and related bacteria such as Nocardia and Rhodococcus. The structures of mycolic acids are composed of a meromycolic chain and an alpha-branch. Functional groups and carbon chain lengths vary depending on the genus, species and strain levels of bacteria. Corynebacteria also synthesize mycolic acids, called corynomycolic acids, which are shorter and less modified than mycobacterial mycolic acids. In mycobacteria, the biosynthetic pathway starts with de novo synthesis and elongation of fatty acids by FAS I and FAS II, respectively. FAS II products undergo further elongation, desaturation and modification to produce meromycolic acids, while carboxylation of very-long-chain acyl-CoA further elongated by FAS I yields carboxyacyl-CoA (alpha-branch). Mycolic beta-ketoester formed by condensation of the activated meromycolic chain and the carboxylated acyl chain, upon reduction, leads to the mature mycolate, TMM (trehalose monomycolate). Mycolyltransferase (Ag85) then catalyzes the transfer of a mycolate from TMM to the cell wall arabinogalactan and to other TMMs to form mAGP and TDM (trehalose dimycolate), respectively.

Reactions:
Malonyl-CoA + Acyl-carrier protein => Malonyl-[acyl-carrier protein]. Malonyl-CoA + Acyl-carrier protein <=> CoA + Malonyl-[acyl-carrier protein] (R01626, EC 2.3.1.39). Catalysed by [acyl-carrier-protein] S-malonyltransferase: AciPR4_3503.
Apo-[acyl-carrier protein] => Acyl-carrier protein. CoA + Apo-[acyl-carrier protein] <=> Adenosine 3',5'-bisphosphate + Acyl-carrier protein (R01625, EC 2.7.8.7). Catalysed by holo-[acyl-carrier protein] synthase: AciPR4_0762.

Other genes on the map:
AciPR4_0287: acyl carrier protein [K02078]
AciPR4_0412: phosphopantetheine-binding protein [K02078]
AciPR4_3492: acyl carrier protein [K02078]
